Polypeptide chain elongation in Planococcus plakortidis

Class: Protein biosynthesis. Proteins placed by automatic annotation (unreviewed entries).

Other members. Genes: efp (BBI15_03385, A0A1C7E6I3)
